Pathway: Fatty acid degradation - Kosakonia calanthes
KEGG pathway kca00071
Organism: Kosakonia calanthes (Prokaryotes > Bacteria > Enterobacteria > Kosakonia)
Genes are placed on KEGG's reference pathway by orthology. The organism may not use every step.
Only part of this genome's gene assignments is listed here.
Class: Metabolism > Lipid metabolism

## beta-Oxidation (module M00087, complete in this genome)
(1) Palmitoyl-CoA => trans-Hexadec-2-enoyl-CoA. Palmitoyl-CoA + FAD <=> trans-Hexadec-2-enoyl-CoA + FADH2 (R01279, EC 1.3.99.-). Catalysed by acyl-CoA dehydrogenase: fadE (AAEY27_17425).
(2) trans-Hexadec-2-enoyl-CoA <=> (S)-3-Hydroxyhexadecanoyl-CoA. (S)-3-Hydroxyhexadecanoyl-CoA <=> trans-Hexadec-2-enoyl-CoA + H2O (R04738, EC 4.2.1.17). Catalysed by 3-hydroxyacyl-CoA dehydrogenase / enoyl-CoA hydratase / 3-hydroxybutyryl-CoA epimerase: fadJ (AAEY27_07100); 3-hydroxyacyl-CoA dehydrogenase / enoyl-CoA hydratase / 3-hydroxybutyryl-CoA epimerase / enoyl-CoA isomerase: fadB (AAEY27_21075).
(3) (S)-3-Hydroxyhexadecanoyl-CoA <=> 3-Oxopalmitoyl-CoA. (S)-3-Hydroxyhexadecanoyl-CoA + NAD+ <=> 3-Oxopalmitoyl-CoA + NADH + H+ (R04737, EC 1.1.1.35). Catalysed by 3-hydroxyacyl-CoA dehydrogenase / enoyl-CoA hydratase / 3-hydroxybutyryl-CoA epimerase: fadJ; 3-hydroxyacyl-CoA dehydrogenase / enoyl-CoA hydratase / 3-hydroxybutyryl-CoA epimerase / enoyl-CoA isomerase: fadB.
(4) 3-Oxopalmitoyl-CoA <=> Tetradecanoyl-CoA + Acetyl-CoA. Tetradecanoyl-CoA + Acetyl-CoA <=> CoA + 3-Oxopalmitoyl-CoA (R03991, EC 2.3.1.16). Catalysed by acetyl-CoA acyltransferase: fadI (AAEY27_07095), fadA (AAEY27_21080).
(5) Tetradecanoyl-CoA => trans-Tetradec-2-enoyl-CoA. Tetradecanoyl-CoA + FAD <=> trans-Tetradec-2-enoyl-CoA + FADH2 (R03990, EC 1.3.99.-). Catalysed by acyl-CoA dehydrogenase: fadE.
(6) trans-Tetradec-2-enoyl-CoA <=> (S)-3-Hydroxytetradecanoyl-CoA. (S)-3-Hydroxytetradecanoyl-CoA <=> trans-Tetradec-2-enoyl-CoA + H2O (R04740, EC 4.2.1.17). Catalysed by 3-hydroxyacyl-CoA dehydrogenase / enoyl-CoA hydratase / 3-hydroxybutyryl-CoA epimerase: fadJ; 3-hydroxyacyl-CoA dehydrogenase / enoyl-CoA hydratase / 3-hydroxybutyryl-CoA epimerase / enoyl-CoA isomerase: fadB.
(7) (S)-3-Hydroxytetradecanoyl-CoA <=> 3-Oxotetradecanoyl-CoA. (S)-3-Hydroxytetradecanoyl-CoA + NAD+ <=> 3-Oxotetradecanoyl-CoA + NADH (R04739, EC 1.1.1.35). Catalysed by 3-hydroxyacyl-CoA dehydrogenase / enoyl-CoA hydratase / 3-hydroxybutyryl-CoA epimerase: fadJ; 3-hydroxyacyl-CoA dehydrogenase / enoyl-CoA hydratase / 3-hydroxybutyryl-CoA epimerase / enoyl-CoA isomerase: fadB.
(8) 3-Oxotetradecanoyl-CoA <=> Lauroyl-CoA + Acetyl-CoA. Lauroyl-CoA + Acetyl-CoA <=> CoA + 3-Oxotetradecanoyl-CoA (R03858, EC 2.3.1.16). Catalysed by acetyl-CoA acyltransferase: fadI, fadA.
(9) Lauroyl-CoA => 2-trans-Dodecenoyl-CoA. Lauroyl-CoA + FAD <=> 2-trans-Dodecenoyl-CoA + FADH2 (R03857, EC 1.3.99.-). Catalysed by acyl-CoA dehydrogenase: fadE.
(10) 2-trans-Dodecenoyl-CoA <=> (S)-3-Hydroxydodecanoyl-CoA. (S)-3-Hydroxydodecanoyl-CoA <=> 2-trans-Dodecenoyl-CoA + H2O (R04170, EC 4.2.1.17). Catalysed by 3-hydroxyacyl-CoA dehydrogenase / enoyl-CoA hydratase / 3-hydroxybutyryl-CoA epimerase: fadJ; 3-hydroxyacyl-CoA dehydrogenase / enoyl-CoA hydratase / 3-hydroxybutyryl-CoA epimerase / enoyl-CoA isomerase: fadB.
(11) (S)-3-Hydroxydodecanoyl-CoA <=> 3-Oxododecanoyl-CoA. (S)-3-Hydroxydodecanoyl-CoA + NAD+ <=> 3-Oxododecanoyl-CoA + NADH + H+ (R04741, EC 1.1.1.35). Catalysed by 3-hydroxyacyl-CoA dehydrogenase / enoyl-CoA hydratase / 3-hydroxybutyryl-CoA epimerase: fadJ; 3-hydroxyacyl-CoA dehydrogenase / enoyl-CoA hydratase / 3-hydroxybutyryl-CoA epimerase / enoyl-CoA isomerase: fadB.
(12) 3-Oxododecanoyl-CoA <=> Decanoyl-CoA + Acetyl-CoA. Decanoyl-CoA + Acetyl-CoA <=> CoA + 3-Oxododecanoyl-CoA (R04742, EC 2.3.1.16). Catalysed by acetyl-CoA acyltransferase: fadI, fadA.
(13) Decanoyl-CoA => trans-Dec-2-enoyl-CoA. Decanoyl-CoA + FAD <=> trans-Dec-2-enoyl-CoA + FADH2 (R04754, EC 1.3.99.-). Catalysed by acyl-CoA dehydrogenase: fadE.
(14) trans-Dec-2-enoyl-CoA <=> (S)-Hydroxydecanoyl-CoA. (S)-Hydroxydecanoyl-CoA <=> trans-Dec-2-enoyl-CoA + H2O (R04744, EC 4.2.1.17). Catalysed by 3-hydroxyacyl-CoA dehydrogenase / enoyl-CoA hydratase / 3-hydroxybutyryl-CoA epimerase: fadJ; 3-hydroxyacyl-CoA dehydrogenase / enoyl-CoA hydratase / 3-hydroxybutyryl-CoA epimerase / enoyl-CoA isomerase: fadB.
(15) (S)-Hydroxydecanoyl-CoA <=> 3-Oxodecanoyl-CoA. Reaction R04743.
(16) 3-Oxodecanoyl-CoA <=> Octanoyl-CoA + Acetyl-CoA. Octanoyl-CoA + Acetyl-CoA <=> CoA + 3-Oxodecanoyl-CoA (R03778, EC 2.3.1.16). Catalysed by acetyl-CoA acyltransferase: fadI, fadA.
(17) Octanoyl-CoA => trans-Oct-2-enoyl-CoA. Octanoyl-CoA + FAD <=> trans-Oct-2-enoyl-CoA + FADH2 (R03777, EC 1.3.99.-). Catalysed by acyl-CoA dehydrogenase: fadE.
(18) trans-Oct-2-enoyl-CoA <=> (S)-3-Hydroxyoctanoyl-CoA. (S)-3-Hydroxyoctanoyl-CoA <=> trans-Oct-2-enoyl-CoA + H2O (R04746, EC 4.2.1.17). Catalysed by 3-hydroxyacyl-CoA dehydrogenase / enoyl-CoA hydratase / 3-hydroxybutyryl-CoA epimerase: fadJ; 3-hydroxyacyl-CoA dehydrogenase / enoyl-CoA hydratase / 3-hydroxybutyryl-CoA epimerase / enoyl-CoA isomerase: fadB.
(19) (S)-3-Hydroxyoctanoyl-CoA <=> 3-Oxooctanoyl-CoA. (S)-3-Hydroxyoctanoyl-CoA + NAD+ <=> 3-Oxooctanoyl-CoA + NADH + H+ (R04745, EC 1.1.1.35). Catalysed by 3-hydroxyacyl-CoA dehydrogenase / enoyl-CoA hydratase / 3-hydroxybutyryl-CoA epimerase: fadJ; 3-hydroxyacyl-CoA dehydrogenase / enoyl-CoA hydratase / 3-hydroxybutyryl-CoA epimerase / enoyl-CoA isomerase: fadB.
(20) 3-Oxooctanoyl-CoA <=> Hexanoyl-CoA + Acetyl-CoA. Hexanoyl-CoA + Acetyl-CoA <=> CoA + 3-Oxooctanoyl-CoA (R04747, EC 2.3.1.16). Catalysed by acetyl-CoA acyltransferase: fadI, fadA.
(21) Hexanoyl-CoA => trans-Hex-2-enoyl-CoA. Hexanoyl-CoA + FAD <=> trans-Hex-2-enoyl-CoA + FADH2 (R04751, EC 1.3.99.-). Catalysed by acyl-CoA dehydrogenase: fadE.
(22) trans-Hex-2-enoyl-CoA <=> (S)-Hydroxyhexanoyl-CoA. (S)-Hydroxyhexanoyl-CoA <=> trans-Hex-2-enoyl-CoA + H2O (R04749, EC 4.2.1.17). Catalysed by 3-hydroxyacyl-CoA dehydrogenase / enoyl-CoA hydratase / 3-hydroxybutyryl-CoA epimerase: fadJ; 3-hydroxyacyl-CoA dehydrogenase / enoyl-CoA hydratase / 3-hydroxybutyryl-CoA epimerase / enoyl-CoA isomerase: fadB.
(23) (S)-Hydroxyhexanoyl-CoA <=> 3-Oxohexanoyl-CoA. (S)-Hydroxyhexanoyl-CoA + NAD+ <=> 3-Oxohexanoyl-CoA + NADH + H+ (R04748, EC 1.1.1.35). Catalysed by 3-hydroxyacyl-CoA dehydrogenase / enoyl-CoA hydratase / 3-hydroxybutyryl-CoA epimerase: fadJ; 3-hydroxyacyl-CoA dehydrogenase / enoyl-CoA hydratase / 3-hydroxybutyryl-CoA epimerase / enoyl-CoA isomerase: fadB.
(24) 3-Oxohexanoyl-CoA <=> Butanoyl-CoA + Acetyl-CoA. Acetyl-CoA + Butanoyl-CoA <=> CoA + 3-Oxohexanoyl-CoA (R01177, EC 2.3.1.16). Catalysed by acetyl-CoA acyltransferase: fadI, fadA.
(25) Butanoyl-CoA => Crotonoyl-CoA. Butanoyl-CoA + FAD <=> FADH2 + Crotonoyl-CoA (R01175, EC 1.3.99.-). Catalysed by acyl-CoA dehydrogenase: fadE.
(26) Crotonoyl-CoA <=> (S)-3-Hydroxybutanoyl-CoA. (S)-3-Hydroxybutanoyl-CoA <=> Crotonoyl-CoA + H2O (R03026, EC 4.2.1.17). Catalysed by 3-hydroxyacyl-CoA dehydrogenase / enoyl-CoA hydratase / 3-hydroxybutyryl-CoA epimerase: fadJ; 3-hydroxyacyl-CoA dehydrogenase / enoyl-CoA hydratase / 3-hydroxybutyryl-CoA epimerase / enoyl-CoA isomerase: fadB.
(27) (S)-3-Hydroxybutanoyl-CoA <=> Acetoacetyl-CoA. (S)-3-Hydroxybutanoyl-CoA + NAD+ <=> Acetoacetyl-CoA + NADH + H+ (R01975, EC 1.1.1.35). Catalysed by 3-hydroxyacyl-CoA dehydrogenase / enoyl-CoA hydratase / 3-hydroxybutyryl-CoA epimerase: fadJ; 3-hydroxyacyl-CoA dehydrogenase / enoyl-CoA hydratase / 3-hydroxybutyryl-CoA epimerase / enoyl-CoA isomerase: fadB.
(28) Acetoacetyl-CoA <=> Acetyl-CoA. 2 Acetyl-CoA <=> CoA + Acetoacetyl-CoA (R00238, EC 2.3.1.16). Catalysed by acetyl-CoA acyltransferase: fadI, fadA.

## Further reactions
  Hexadecanoic acid <=> Palmitoyl-CoA. ATP + Hexadecanoic acid + CoA <=> AMP + Palmitoyl-CoA + Diphosphate (R01280, EC 6.2.1.3). Catalysed by long-chain-fatty-acid---CoA ligase: fadD (AAEY27_09770).
  (S)-3-Hydroxybutanoyl-CoA <=> (R)-3-Hydroxybutanoyl-CoA (R03276, EC 5.1.2.3). Catalysed by 3-hydroxyacyl-CoA dehydrogenase / enoyl-CoA hydratase / 3-hydroxybutyryl-CoA epimerase: fadJ; 3-hydroxyacyl-CoA dehydrogenase / enoyl-CoA hydratase / 3-hydroxybutyryl-CoA epimerase / enoyl-CoA isomerase: fadB.
  Acyl-carrier protein + Long-chain fatty acid <=> Long-chain acyl-[acyl-carrier protein]. ATP + Long-chain fatty acid + Acyl-carrier protein <=> AMP + Diphosphate + Long-chain acyl-[acyl-carrier protein] (R01406, EC 6.2.1.20). Catalysed by acyl-[acyl-carrier-protein]-phospholipid O-acyltransferase / long-chain-fatty-acid--[acyl-carrier-protein] ligase: aas (AAEY27_04605).
  cis,cis-3,6-Dodecadienoyl-CoA <=> trans,cis-Lauro-2,6-dienoyl-CoA (R04756, EC 5.3.3.8). Catalysed by 3-hydroxyacyl-CoA dehydrogenase / enoyl-CoA hydratase / 3-hydroxybutyryl-CoA epimerase / enoyl-CoA isomerase: fadB.
  Primary alcohol <=> Aldehyde. Primary alcohol + NAD+ <=> Aldehyde + NADH + H+ (R00623, EC 1.1.1.1). Catalysed by acetaldehyde dehydrogenase / alcohol dehydrogenase: adhE (AAEY27_10585); alcohol dehydrogenase, propanol-preferring: adhP (AAEY27_10130).

## Modules complete in this genome
  beta-Oxidation, acyl-CoA synthesis (M00086)
  beta-Oxidation (M00087)
